A KEGG organism pathway
Organism: Pseudomonas kurunegalensis (Prokaryotes > Bacteria > other Gammaproteobacteria > Pseudomonas)
Derived from the reference map by orthology, which does not show that the pathway is active here.

Interactions and regulation (reference wiring, genes placed by orthology)
QQ992_04665 [iscS]/QQ992_16300 [iscS] activates QQ992_25480 [TST]/QQ992_26575 [TST].
QQ992_04665 [iscS]/QQ992_16300 [iscS] activates tusA/QQ992_21405 [tusA].
tusA/QQ992_21405 [tusA] activates tusD.
tusD activates tusC and QQ992_18475 [tusE].
QQ992_18475 [tusE] activates mnmA by binding.
moaD binds QQ992_04105 [moeB]/QQ992_21720 [moeZR].
moaD activates moaE.
QQ992_04665 [iscS]/QQ992_16300 [iscS] activates QQ992_04105 [moeB]/QQ992_21720 [moeZR].
tusB activates tusC.
QQ992_04665 [iscS]/QQ992_16300 [iscS] activates thiI.

Genes
QQ992_04665: IscS subfamily cysteine desulfurase [K04487; EC 2.8.1.7]
QQ992_16300: aminotransferase class V-fold PLP-dependent enzyme [K04487; EC 2.8.1.7]
QQ992_25480: rhodanese-like domain-containing protein [K01011; EC 2.8.1.1, 2.8.1.2]
QQ992_26575: sulfurtransferase [K01011; EC 2.8.1.1, 2.8.1.2]
tusA (QQ992_08505): sulfurtransferase TusA [K04085; EC 2.8.1.-]
QQ992_21405: sulfurtransferase TusA family protein [K04085; EC 2.8.1.-]
tusB (QQ992_18470): sulfurtransferase complex subunit TusB [K07237]
tusC (QQ992_18465): sulfurtransferase complex subunit TusC [K07236]
tusD (QQ992_18460): sulfurtransferase complex subunit TusD [K07235; EC 2.8.1.-]
QQ992_18475: TusE/DsrC/DsvC family sulfur relay protein [K11179; EC 2.8.1.-]
mnmA (QQ992_18565): tRNA 2-thiouridine(34) synthase MnmA [K00566; EC 2.8.1.13]
moaE (QQ992_23565): molybdopterin synthase catalytic subunit MoaE [K03635; EC 2.8.1.12]
QQ992_07775: radical SAM protein [K03639; EC 4.1.99.22]
moaA (QQ992_21235): GTP 3',8-cyclase MoaA [K03639; EC 4.1.99.22]
moaD (QQ992_23570): molybdopterin converting factor subunit 1 [K03636]
QQ992_04105: molybdopterin-synthase adenylyltransferase MoeB [K21029; EC 2.7.7.80]
QQ992_21720: ThiF family adenylyltransferase [K21147; EC 2.7.7.80, 2.7.7.-, 2.8.1.11, 2.8.1.-]
moaC (QQ992_23575): cyclic pyranopterin monophosphate synthase MoaC [K03637; EC 4.6.1.17]
moaB (QQ992_08540): molybdenum cofactor biosynthesis protein B [K03638; EC 2.7.7.75]
moaB (QQ992_21245): molybdenum cofactor biosynthesis protein B [K03638; EC 2.7.7.75]
thiI (QQ992_26170): tRNA uracil 4-sulfurtransferase ThiI [K03151; EC 2.8.1.4]
thiS (QQ992_26520): sulfur carrier protein ThiS [K03154]

This pathway is Sulfur relay system - Pseudomonas kurunegalensis.
KEGG pathway pkk04122
Class: Genetic Information Processing > Folding, sorting and degradation

Ubiquitin and ubiquitin-like proteins (Ubls) are signalling messengers that control many cellular functions, such as cell proliferation, apoptosis, and DNA repair. It is suggested that Ub-protein modification evolved from prokaryotic sulfurtransfer systems. Molybdenum cofactor (Moco) and thiamin are sulfur-containing cofactors whose biosynthesis includes a key sulfur transfer step that uses unique sulfur carrier proteins, MoaD and ThiS. Ubiquitin, MoaD, and ThiS are all structurally related proteins whose C-termini are activated through adenylation by homologous E1-like enzymes. s2T biosynthesis may share similar chemistry with Moco and thiamin synthesis. In Saccharomyces cerevisiae, Urm1 and Uba4 function as part of a ubl protein conjugation system, though they have sequence homology to bacterial sulfur-transfer enzymes and the ability to function in sulfur transfer.
